A KEGG organism pathway
Organism: Piezobacter thermophilus JCM 14636 (Prokaryotes > Bacteria > Alphaproteobacteria > Rhodobacterales)
Genes are placed on KEGG's reference pathway by orthology. The organism may not use every step.
Only part of this genome's gene assignments is listed here.

[Reactions]
  Enzyme N6-(dihydrolipoyl)lysine <=> Enzyme N6-(lipoyl)lysine. Enzyme N6-(dihydrolipoyl)lysine + NAD+ <=> Enzyme N6-(lipoyl)lysine + NADH + H+ (R07618, EC 1.8.1.4). Catalysed by dihydrolipoyl dehydrogenase: lpdA_1 (JCM14636_05420), lpdA_2 (JCM14636_16830).
  Phosphoenolpyruvate => Pyruvate. ATP + Pyruvate <=> ADP + Phosphoenolpyruvate (R00200, EC 2.7.1.40). Catalysed by pyruvate kinase: pyk (JCM14636_30100).
  Phosphoenolpyruvate => Pyruvate. Nucleoside triphosphate + Pyruvate <=> NDP + Phosphoenolpyruvate (R02320, EC 2.7.1.40). Catalysed by pyruvate kinase: pyk.
  (S)-Malate <=> Fumarate. (S)-Malate <=> Fumarate + H2O (R01082, EC 4.2.1.2). Catalysed by fumarate hydratase, class II: fumC (JCM14636_14610).

Name of this pathway: Pyruvate metabolism - Piezobacter thermophilus JCM 14636
KEGG pathway pthr00620
Class: Metabolism > Carbohydrate metabolism
